Galactose metabolism in unclassified Bacteroides (metagenomic species pangenome msp_1904)
Subsystem of Gut microbiome atlas model msp_1904, a genome-scale metabolic model of unclassified Bacteroides (metagenomic species pangenome msp_1904). It holds 13 reactions.
The model file names no subsystems; reactions are grouped by the subsystem or pathway that their identifiers have in BiGG, VMH, KEGG or MetaCyc, so a group may be only a fragment of its pathway.

1. UDPglucose 4-epimerase, EC 5.1.3.2
   UDP-glucose <-> UDP-galactose  (cytosol)

2. Galactosylglycerol galactohydrolase, EC 3.2.1.22
   H2O + Galactosylglycerol -> Glycerol + Galactose  (cytosol)

3. ATP:D-galactose 1-phosphotransferase, EC 2.7.1.6
   ATP + Galactose -> ADP + D-Galactose 1-phosphate  (cytosol)

4. 1-alpha-D-Galactosyl-myo-inositol galactohydrolase, EC 3.2.1.22
   H2O + Galactinol -> Galactose + L-Inositol  (cytosol)

5. Epimelibiose galactohydrolase, EC 3.2.1.22
   H2O + Epimelibiose -> Galactose + D-Mannose  (cytosol)

6. Melibiitol galactohydrolase, EC 3.2.1.22
   H2O + Melibiitol -> Galactose + Sorbitol  (cytosol)

7. ATP:D-tagatose-6-phosphate 1-phosphotransferase, EC 2.7.1.11, 2.7.1.144, 2.7.1.145, 2.7.1.56
   ATP + D-Tagatose 6-phosphate -> ADP + D-Tagatose 1,6-biphosphate  (cytosol)

8. a-galactosidase (stachyose), EC 3.2.1.22
   H2O + Stachyose -> Galactose + Melitose  (cytosol)

9. Raffinose galactohydrolase, EC 3.2.1.22
   H2O + Melitose -> Sucrose + Galactose  (cytosol)

10. alpha-D-Glucoside glucohydrolase, EC 3.2.1.20, 3.2.1.26, 3.2.1.48
   H2O + Sucrose -> D-Glucose + D-Fructose  (cytosol)

11. rxn03838, EC 3.2.1.22
   H2O + Manninotriose -> Galactose + Melibiose  (cytosol)

12. alpha-D-Glucoside glucohydrolase, EC 3.2.1.20, 3.2.1.22
   H2O + Melibiose -> D-Glucose + Galactose  (cytosol)

13. Protein-N(pai)-phosphohistidine:sugar N(pai)-phosphotransferase, EC 2.7.1.69
   H+ + Dulcose + Protein N-pros-phosphohistidine -> Galactitol 1-phosphate + Protein histidine  (cytosol)